Organism: Zea mays
Source: MapMan bin assignment (PLAZA 5.0)

Methylation (20):
Zm00001eb114100, LOC100192593, LOC103637476, Zm00001eb136210, LOC100384739, Zm00001eb203290, LOC100282167, LOC100303837, LOC100217067, LOC109945944, LOC103633413, LOC103652757, LOC103639131, LOC100285018, Zm00001eb141200, Zm00001eb166300, LOC100283975, LOC100194268, LOC100284053, LOC103639139

Pseudouridylation (8):
LOC100502498, LOC100279480, LOC103649956, Zm00001eb274230, LOC107521957, LOC100285657, LOC100273853, LOC100193822

MapMan bin: Protein biosynthesis > ribosome biogenesis > rRNA biosynthesis > post-transcriptional rRNA modification
Identifier: 17.1.1.2
Parent bin: Protein biosynthesis > ribosome biogenesis > rRNA biosynthesis
Child terms with annotated genes: Protein biosynthesis > ribosome biogenesis > rRNA biosynthesis > post-transcriptional rRNA modification > methylation (20); Protein biosynthesis > ribosome biogenesis > rRNA biosynthesis > post-transcriptional rRNA modification > pseudouridylation (8)
